Menaquinone biosynthesis in Brevibacterium picturae

Class: Quinol/quinone metabolism. Proteins placed by automatic annotation (unreviewed entries).

Sub-pathway: menaquinol from 1,4-dihydroxy-2-naphthoate
Step 1 of 2: 1,4-dihydroxy-2-naphthoate polyprenyltransferase (EC 2.5.1.74). Genes: menA (SAMN04489751_0670, A0A1H1MIV9)
  an all-trans-polyprenyl diphosphate + 1,4-dihydroxy-2-naphthoate + H(+) = a 2-demethylmenaquinol + CO2 + diphosphate [RHEA:26478]
Step 2 of 2: demethylmenaquinone methyltransferase (EC 2.1.1.163). Genes: menG (SAMN04489751_0661, A0A1H1MHX9)
  a 2-demethylmenaquinol + S-adenosyl-L-methionine = a menaquinol + S-adenosyl-L-homocysteine + H(+) [RHEA:42640]

Not placed at a step:
Member: o-succinylbenzoate synthase (EC 4.2.1.113). Genes: menC (SAMN04489751_0667, A0A1H1MIW8)
  (1R,6R)-6-hydroxy-2-succinyl-cyclohexa-2,4-diene-1-carboxylate = 2-succinylbenzoate + H2O [RHEA:10196]
Member: 2-succinyl-5-enolpyruvyl-6-hydroxy-3-cyclohexene-1-carboxylic-acid synthase (EC 2.2.1.9). Genes: menD (SAMN04489751_0664, A0A1H1MKI3)
  isochorismate + 2-oxoglutarate + H(+) = 5-enolpyruvoyl-6-hydroxy-2-succinyl-cyclohex-3-ene-1-carboxylate + CO2 [RHEA:25593]
Member: 1,4-dihydroxy-2-naphthoyl-CoA synthase (EC 4.1.3.36). Genes: menB (SAMN04489751_0668, A0A1H1MJ14), menB (SAMN04489751_1878, A0A1H1RQ87), menB (SAMN04489751_2133, A0A1H1SLX6), menB (SAMN04489751_2154, A0A1H1SPR2)
  2-succinylbenzoyl-CoA + H(+) = 1,4-dihydroxy-2-naphthoyl-CoA + H2O [RHEA:26562]
Other members. Genes: SAMN04489751_2265 (A0A1H1T3I5)
